RNA biosynthesis > transcriptional regulation > MYB  transcription factor superfamily > transcription factor (MYB)
Eragrostis curvula, MapMan bin assignment (PLAZA 5.0)

Identifier: 15.5.2.1
Parent bin: RNA biosynthesis > transcriptional regulation > MYB  transcription factor superfamily

Genes assigned to this bin (109):
EJB05_01011, EJB05_01022, EJB05_01368, EJB05_02063, EJB05_02604, EJB05_02611, EJB05_04009, EJB05_04826, EJB05_05524, EJB05_05855, EJB05_05862, EJB05_06141, EJB05_06290, EJB05_06866, EJB05_07019, EJB05_08591, EJB05_08615, EJB05_10470, EJB05_10914, EJB05_11016, EJB05_11055, EJB05_11075, EJB05_11089, EJB05_12449, EJB05_12617,
EJB05_12620, EJB05_14565, EJB05_14593, EJB05_14605, EJB05_15866, EJB05_17149, EJB05_17246, EJB05_17322, EJB05_18420, EJB05_18718, EJB05_18726, EJB05_18899, EJB05_19607, EJB05_20182, EJB05_20417, EJB05_20584, EJB05_20585, EJB05_20586, EJB05_24364, EJB05_25501, EJB05_25707, EJB05_25761, EJB05_25797, EJB05_25837, EJB05_27313,
EJB05_28421, EJB05_29773, EJB05_29818, EJB05_29834, EJB05_29858, EJB05_29893, EJB05_30275, EJB05_30860, EJB05_30914, EJB05_32317, EJB05_32325, EJB05_32330, EJB05_32331, EJB05_32706, EJB05_32926, EJB05_33978, EJB05_34088, EJB05_34335, EJB05_34337, EJB05_35861, EJB05_35862, EJB05_36608, EJB05_37621, EJB05_37691, EJB05_38481,
EJB05_38567, EJB05_38569, EJB05_39456, EJB05_39475, EJB05_40847, EJB05_41491, EJB05_41505, EJB05_41649, EJB05_41699, EJB05_41790, EJB05_41791, EJB05_41973, EJB05_42955, EJB05_43672, EJB05_44246, EJB05_44276, EJB05_45354, EJB05_45790, EJB05_47184, EJB05_47458, EJB05_47482, EJB05_47738, EJB05_47769, EJB05_47796, EJB05_48927,
EJB05_48942, EJB05_48978, EJB05_51138, EJB05_52345, EJB05_52542, EJB05_54136, EJB05_54630, EJB05_55831, EJB05_56805
